Pathway: Cationic antimicrobial peptide (CAMP) resistance - Corynebacterium hansenii
KEGG pathway chan01503
Organism: Corynebacterium hansenii (Prokaryotes > Bacteria > Actinomycetota > Corynebacterium)
Derived from the reference map by orthology, which does not show that the pathway is active here.
Class: Human Diseases > Drug resistance: antimicrobial

Cationic antimicrobial peptides (CAMPs) play an important role in host defense against microbial infection and are key components of the innate immune response. These are found among all classes of life ranging from prokaryotes to humans. In addition to the natural peptides, thousands of synthetic variants have been produced. CAMPs weaken the integrity of the bacterial inner and outer membranes and subsequently kill bacterial cells. On the other hand, bacteria have developed a number of mechanisms against CAMPs. These resistance mechanisms include decreased affinity to CAMPs by substitution of anionic cell surface constituents with cationic molecules; biosynthesis and crosslinking of cell envelope components; external trapping mechanisms that bind or neutralize the CAMPs by direct secretion of proteins, or the release of CAMPs binding molecules from the host cell surface; membrane efflux pumps; and production of peptidases.

Genes:
* CHAN_02410: N-acetylmuramoyl-L-alanine amidase [K01448; EC 3.5.1.28]
* lytC (CHAN_13665): N-acetylmuramoyl-L-alanine amidase LytC precursor [K01448; EC 3.5.1.28]
* ppiA (CHAN_00075): Peptidyl-prolyl cis-trans isomerase A [K03767; EC 5.2.1.8]
* degQ (CHAN_04415): Periplasmic pH-dependent serine endoprotease DegQ precursor [K04771; EC 3.4.21.107]
